Coenzyme A biosynthesis in Halobacillus litoralis

Class: Cofactor biosynthesis. Proteins placed by automatic annotation (unreviewed entries).

Sub-pathway: CoA from (R)-pantothenate
Step 1 of 5: pantothenate kinase (EC 2.7.1.33). Genes: coaX (HLI_11165, A0A410MDI5), coaX (GLV98_19055, A0A845EAC2)
  (R)-pantothenate + ATP = (R)-4'-phosphopantothenate + ADP + H(+) [RHEA:16373]
Step 3 of 5: phosphopantothenoylcysteine decarboxylase (EC 4.1.1.36); phosphopantothenate--cysteine ligase (CTP) (EC 6.3.2.5). Genes: coaBC (HLI_02005, A0A410M8M2), coaBC (GLV98_04665, A0A845EAJ1)
  N-[(R)-4-phosphopantothenoyl]-L-cysteine + H(+) = (R)-4'-phosphopantetheine + CO2 [RHEA:16793]
  (R)-4'-phosphopantothenate + L-cysteine + CTP = N-[(R)-4-phosphopantothenoyl]-L-cysteine + CMP + diphosphate + H(+) [RHEA:19397]
Step 4 of 5: pantetheine-phosphate adenylyltransferase (EC 2.7.7.3). Genes: coaD (HLI_02300, A0A410M8U3), coaD (GLV98_04950, A0A845EC35)
  (R)-4'-phosphopantetheine + ATP + H(+) = 3'-dephospho-CoA + diphosphate [RHEA:19801]
Step 5 of 5: dephospho-CoA kinase (EC 2.7.1.24). Genes: coaE (HLI_18030, A0A410MGW1), coaE (GLV98_12605, A0A845EF64)
  3'-dephospho-CoA + ATP = ADP + CoA + H(+) [RHEA:18245]
